Selenocysteinyl-tRNA(Sec) biosynthesis in Microbacterium hominis

Class: Aminoacyl-tRNA biosynthesis. Proteins placed by automatic annotation (unreviewed entries).

Sub-pathway: L-seryl-tRNA(Sec) from L-serine and tRNA(Sec)
Step 1 of 1: serine--tRNA ligase (EC 6.1.1.11). Genes: serS (HQM25_15115, A0A7D4PP56)
  tRNA(Ser) + L-serine + ATP = L-seryl-tRNA(Ser) + AMP + diphosphate + H(+) [RHEA:12292]
  tRNA(Sec) + L-serine + ATP = L-seryl-tRNA(Sec) + AMP + diphosphate + H(+) [RHEA:42580]
Step 1 of 1: serine--tRNA ligase (EC 6.1.1.11). Genes: serS (RM52_07120, A0A0B4D191)
  tRNA(Sec) + L-serine + ATP = L-seryl-tRNA(Sec) + AMP + diphosphate + H(+) [RHEA:42580]
  tRNA(Ser) + L-serine + ATP = L-seryl-tRNA(Ser) + AMP + diphosphate + H(+) [RHEA:12292]
